Alpha-ribazole biosynthesis in Clostridium homopropionicum DSM 5847

Class: Nucleoside biosynthesis. Proteins placed by automatic annotation (unreviewed entries).

Sub-pathway: alpha-ribazole from 5,6-dimethylbenzimidazole
Step 1 of 2: nicotinate-nucleotide--dimethylbenzimidazole phosphoribosyltransferase (EC 2.4.2.21). Genes: cobT (CLHOM_18530, A0A0L6Z9W9)
  5,6-dimethylbenzimidazole + nicotinate beta-D-ribonucleotide = alpha-ribazole 5'-phosphate + nicotinate + H(+) [RHEA:11196]
